Organism: Sellimonas intestinalis VE303-03, genome GCF_023008365.1 (Clostridia); 10 of 16 orthologous groups of one pathway present.

- RsmA, 16S rRNA A1518 and A1519 N6-dimethyltransferase RsmA/KsgA/DIM1 (COG0030; EC 2.1.1.182): K5I26_RS02550 (WP_053769921.1, 255 aa), K5I26_RS03150 (WP_024733999.1, 292 aa)
  adenosine(1518)/adenosine(1519) in 16S rRNA + 4 S-adenosyl-L-methionine = N(6)-dimethyladenosine(1518)/N(6)-dimethyladenosine(1519) in 16S rRNA + 4 S-adenosyl-L-homocysteine + 4 H(+)
- RsmB, 16S rRNA C967 or C1407 C5-methylase, RsmB/RsmF family (COG0144; EC 2.1.1.176): K5I26_RS07905 (WP_024733216.1, 436 aa), K5I26_RS11570 (WP_024732586.1, 468 aa)
  cytidine(967) in 16S rRNA + S-adenosyl-L-methionine = 5-methylcytidine(967) in 16S rRNA + S-adenosyl-L-homocysteine + H(+)
- RsmD, 16S rRNA G966 N2-methylase RsmD (COG0742; EC 2.1.1.171): K5I26_RS11540 (WP_024732592.1, 183 aa)
  guanosine(966) in 16S rRNA + S-adenosyl-L-methionine = N(2)-methylguanosine(966) in 16S rRNA + S-adenosyl-L-homocysteine + H(+)
- RsmE, 16S rRNA U1498 N3-methylase RsmE (COG1385; EC 2.1.1.193): K5I26_RS10455 (WP_024732766.1, 246 aa)
  uridine(1498) in 16S rRNA + S-adenosyl-L-methionine = N(3)-methyluridine(1498) in 16S rRNA + S-adenosyl-L-homocysteine + H(+)
- RsmG, 16S rRNA G527 N7-methylase RsmG (COG0357; EC 2.1.1.170): K5I26_RS03580 (WP_024733933.1, 236 aa)
  guanosine(527) in 16S rRNA + S-adenosyl-L-methionine = N(7)-methylguanosine(527) in 16S rRNA + S-adenosyl-L-homocysteine
- RmsH, 16S rRNA C1402 N4-methylase RsmH (COG0275; EC 2.1.1.199): K5I26_RS09205 (WP_024732984.1, 311 aa)
  cytidine(1402) in 16S rRNA + S-adenosyl-L-methionine = N(4)-methylcytidine(1402) in 16S rRNA + S-adenosyl-L-homocysteine + H(+)
- RsmI, 16S rRNA C1402 (ribose-2'-O) methylase RsmI (COG0313; EC 2.1.1.198): K5I26_RS03335 (WP_024733964.1, 285 aa)
  cytidine(1402) in 16S rRNA + S-adenosyl-L-methionine = 2'-O-methylcytidine(1402) in 16S rRNA + S-adenosyl-L-homocysteine + H(+)
- RimM, 16S rRNA maturation factor RimM (COG0806): K5I26_RS11485 (WP_024732602.1, 169 aa)
- RsuA, 16S rRNA U516 or 23S rRNA U2605 pseudouridylate synthase RsuA (COG1187; EC 5.4.99.19): K5I26_RS09045 (WP_024733012.1, 272 aa), K5I26_RS11575 (WP_024732585.1, 244 aa)
  uridine(516) in 16S rRNA = pseudouridine(516) in 16S rRNA
- YbeY, 16S rRNA maturation RNase YbeY (COG0319): K5I26_RS12160 (WP_062305122.1, 172 aa)
Not found in this genome: RsmC (COG2813), IMP4 (COG2136), Nop10 (COG2260), Tsr3 (COG2042), GAR1 (COG3277), RlmE (COG0293)

Pathway or system: 16S rRNA modification.
